UMP biosynthesis II in Hypericibacter adhaerens
Subsystem of Hypericibacter-adhaerens (paromita98/RECONSTRUCTION-OF-GENOME-SCALE-METABOLIC-MODEL), a genome-scale metabolic model of Hypericibacter adhaerens. It holds 8 reactions and 5 genes.

- H2O + 2 ATP + L-Glutamine + H2CO3 → Phosphate + 2 H+ + 2 ADP + L-Glutamate + Carbamoylphosphate in the cytosol. hydrogen-carbonate:L-glutamine amido-ligase (ADP-forming, carbamate-phosphorylating) (EC 6.3.5.5, 2.7.2.9), encoded by NZ_CP042582_1_1129894_1126742 and NZ_CP042582_1_1131687_1130548.
- Carbamoylphosphate + L-Aspartate ⇌ Phosphate + H+ + N-Carbamoyl-L-aspartate in the cytosol. Carbamoyl-phosphate:L-aspartate carbamoyltransferase (EC 2.1.3.2), no gene assigned.
- H2O + S-Dihydroorotate ⇌ H+ + N-Carbamoyl-L-aspartate in the cytosol. (S)-Dihydroorotate amidohydrolase (EC 3.5.2.3), encoded by NZ_CP042582_1_3436600_3437859.
- NH3 + 2 ATP + H2CO3 → Phosphate + 2 H+ + 2 ADP + Carbamoylphosphate in the cytosol. rxn07456 (EC 6.3.5.5, 2.7.2.9), encoded by NZ_CP042582_1_1129894_1126742 and NZ_CP042582_1_1131687_1130548.
- S-Dihydroorotate + Ubiquinone-8 → Orotate + Ubiquinol-8 in the cytosol. (S)-dihydroorotate:quinone oxidoreductase (EC 1.3.5.2), encoded by NZ_CP042582_1_4781305_4780262.
- PRPP + Orotate → PPi + H+ + Orotidylic acid in the cytosol. Orotidine-5'-phosphate:diphosphate phospho-alpha-D-ribosyl-transferase (EC 2.4.2.10), no gene assigned.
- H+ + Orotidylic acid → CO2 + UMP in the cytosol. orotidine-5'-phosphate carboxy-lyase (UMP-forming) (EC 4.1.1.23), encoded by NZ_CP042582_1_229604_228903.
- PRPP + 5-FU → PPi + 5-Fluorouridine monophosphate in the cytosol. 5-fluorouridine monophosphate:diphosphate phospho-alpha-D-ribosyl-transferase (EC 2.4.2.10), no gene assigned.